UDP-L-arabinose biosynthesis and transport

Organism: Ficus carica
Source: Plant Reactome R-FCR-1119574; GO: UDP-L-arabinose biosynthetic process (GO:0033358)

Inferred computationally, by protein orthology, from the curated rice pathway; names of forms and residue numbers follow that pathway's proteins.

Parent pathway: Carbohydrate metabolism

Steps, following the curated links (steps without a link are placed after those that make their inputs):

(1) UDP-glucose + 2 NAD+ + H2O -->UDP-glucuronate + 2 NADH + 2 H+
Equation: UDP-Glc + 2 NAD+ + H2O => UDP-GlcA + 2 H+ + 2 NADH
Compartment: cytosol
Enzyme or catalyst: Homologues of UGD1, UDP-glucose 6-dehydrogenase activity (EC 1.1.1.22)
Where:
  UDP-Glc = UDP-alpha-D-glucose(2-)
  UDP-GlcA = UDP-alpha-D-glucuronate(3-)
  Homologues of UGD1 = any of FCD_00025374, FCD_00014820, FCD_00007987

(2) Transport of UDP-glucuronate from cyt to golgi lumen
Equation: UDP-GlcA [cytosol] => UDP-GlcA [Golgi lumen]
Enzyme or catalyst: FCD_00015833 [Golgi membrane], UDP-glucuronate transmembrane transporter activity

(3) UDP-D-glucuronate + H+ -->UDP-D-xylose + CO2
Equation: H+ + UDP-GlcA => UDP-Xyl + CO2
Compartment: Golgi lumen
Enzyme or catalyst: FCD_00015489, UDP-D-apiose synthase activity
Where:
  UDP-Xyl = UDP-alpha-D-xylose(2-)

(4) L-arabinose-->beta-L-arabinose 1-phosphate
Equation: L-arabinose + ATP => beta-L-arabinose 1-phosphate + ADP
Compartment: cytosol
Enzyme or catalyst: FCD_00020858, L-arabinokinase activity (EC 2.7.1.46)
Where:
  L-arabinose = L-arabinopyranose
Leads to: step 5

(5) beta-L-arabinose 1-phosphate+UTP->UDP-L-arabinose+diphosphate
Equation: UTP + beta-L-arabinose 1-phosphate + H+ => PPi + UDP-beta-L-arabinopyranose
Compartment: cytosol
Enzyme or catalyst: FCD_00010257, L-arabinokinase activity (EC 2.7.1.46)

(6) UDP-arabinofuranose->UDP-L-arabinose
Equation: UDP-beta-L-arabinofuranose => UDP-beta-L-arabinopyranose
Compartment: cytosol
Enzyme or catalyst: UAM [Golgi membrane], UDP-arabinopyranose mutase activity (EC 5.4.99.30)
Where:
  UAM = complex of FCD_00028096, FCD_00017975, FCD_00008053

(7) UDP-L-arabinopyranose->UDP-Xyl
Equation: UDP-beta-L-arabinopyranose => UDP-Xyl
Compartment: Golgi lumen
Enzyme or catalyst: Homologues of UEL-1 [Golgi membrane], UDP-arabinose 4-epimerase activity (EC 5.1.3.5)
Where:
  Homologues of UEL-1 = any of FCD_00016767, FCD_00028891

(8) UDP-Xyl->UDP-L-arabinopyranose
Equation: UDP-Xyl => UDP-beta-L-arabinopyranose
Compartment: Golgi lumen

(9) UDP-L-arabinose--->UDP-arabinofuranose
Equation: UDP-beta-L-arabinopyranose => UDP-beta-L-arabinofuranose
Compartment: cytosol

(10) transport of UDP-AraF from cyt to Golgi
Equation: UDP-beta-L-arabinofuranose [cytosol] => UDP-beta-L-arabinofuranose [Golgi lumen]
Enzyme or catalyst: Homologues of UAfT-1 [Golgi membrane], arabinose transmembrane transporter activity
Where:
  Homologues of UAfT-1 = any of FCD_00036035, FCD_00038230

Members (14): FCD_00007987, FCD_00008053, FCD_00010257, FCD_00014820, FCD_00015489, FCD_00015833, FCD_00016767, FCD_00017975, FCD_00020858, FCD_00025374, FCD_00028096, FCD_00028891, FCD_00036035, FCD_00038230